1032071.3 (emmamglass/PATHGENN): Fatty acid biosynthesis
Organism: Arcobacter thermotolerans D2610
39 reactions and 20 genes.
The model file names no subsystems; reactions are grouped by the subsystem or pathway that their identifiers have in BiGG, VMH, KEGG or MetaCyc, so a group may be only a fragment of its pathway.
Gene identifiers with a prefix, such as atp:ATR_0049, appear to be sequence matches in KEGG and can belong to other species.

- ATP + Acetyl-CoA + H2CO3 → Malonyl-CoA + ADP + Phosphate + H+ in the cytosol. ACCOACr (EC 6.4.1.2), encoded by atp:ATR_0049 or acre:ACRYA_1982 or acre:ACRYA_1521 or acre:ACRYA_0230.
- H+ + Malonyl-CoA + ACP ⇌ CoA + Malonyl-acyl-carrierprotein- in the cytosol. FabD (EC 2.3.1.39, 2.3.1.85, 2.3.1.86), encoded by ask:EI285_02555.
- Butyryl-ACP + Malonyl-acyl-carrierprotein- ⇌ CO2 + 3-Oxohexanoyl-[acp] + ACP in the cytosol. 3-oxo-hexanoyl-[acyl-carrier protein] synthase (EC 2.3.1.179, 2.3.1.180, 2.3.1.41), encoded by acre:ACRYA_0670 or acre:ACRYA_0655 or aok:A3BBH6_12050 or acre:ACRYA_0231.
- NADP + D-3-Hydroxyhexanoyl-[acp] ⇌ NADPH + 3-Oxohexanoyl-[acp] in the cytosol. 3-Hydroxyhexanoyl-[Acyl-Carrier Protein] Reductase (EC 1.1.1.100, 2.3.1.85, 2.3.1.86), encoded by pmx:PERMA_1399 or prn:BW723_15710 or acre:ACRYA_0233 or acre:ACRYA_0663 or acre:ACRYA_0130.
- Myristoyl-ACP + Malonyl-acyl-carrierprotein- ⇌ 3-oxohexadecanoyl-acp + CO2 + ACP in the cytosol. 3-oxoacyl-[acyl-carrier-protein] synthase (EC 2.3.1.179, 2.3.1.180, 2.3.1.41), encoded by acre:ACRYA_0670 or acre:ACRYA_0655 or aok:A3BBH6_12050 or acre:ACRYA_0231.
- NADP + 2 H+ + R-3-hydroxypalmitoyl-acyl-carrierprotein- ⇌ NADPH + 3-oxohexadecanoyl-acp in the cytosol. (3R)-3-Hydroxypalmitoyl-[acyl-carrier-protein]:NADP+ oxidoreductase (EC 1.1.1.100, 2.3.1.85, 2.3.1.86), encoded by pmx:PERMA_1399 or prn:BW723_15710 or acre:ACRYA_0233 or acre:ACRYA_0663 or acre:ACRYA_0130.
- Octanoyl-ACP + Malonyl-acyl-carrierprotein- ⇌ 3-oxodecanoyl-acp + CO2 + ACP in the cytosol. 3-oxo-decanoyl-[acyl-carrier protein] synthase (EC 2.3.1.179, 2.3.1.180, 2.3.1.41), encoded by acre:ACRYA_0670 or acre:ACRYA_0655 or aok:A3BBH6_12050 or acre:ACRYA_0231.
- NADP + (R)-3-Hydroxydecanoyl-[acyl-carrier protein] ⇌ NADPH + H+ + 3-oxodecanoyl-acp in the cytosol. (3R)-3-Hydroxydecanoyl-[acyl-carrier-protein]:NADP+ oxidoreductase (EC 1.1.1.100, 2.3.1.85, 2.3.1.86), encoded by pmx:PERMA_1399 or prn:BW723_15710 or acre:ACRYA_0233 or acre:ACRYA_0663 or acre:ACRYA_0130.
- Dodecanoyl-ACP + Malonyl-acyl-carrierprotein- ⇌ 3-oxotetradecanoyl-acp + CO2 + ACP in the cytosol. Beta-Ketoacyl-Acp Synthetase (EC 2.3.1.179, 2.3.1.180, 2.3.1.41), encoded by acre:ACRYA_0670 or acre:ACRYA_0655 or aok:A3BBH6_12050 or acre:ACRYA_0231.
- NADP + HMA ⇌ NADPH + 3-oxotetradecanoyl-acp in the cytosol. 3-Oxo-Meristoyl-[Acyl-Carrier Protein] Reductase (EC 1.1.1.100, 2.3.1.85, 2.3.1.86), encoded by pmx:PERMA_1399 or prn:BW723_15710 or acre:ACRYA_0233 or acre:ACRYA_0663 or acre:ACRYA_0130.
- Hexanoyl-ACP + H+ + Malonyl-acyl-carrierprotein- ⇌ 3-oxooctanoyl-acp + CO2 + ACP in the cytosol. 3-oxo-octanoyl-[acyl-carrier protein] synthase (EC 2.3.1.179, 2.3.1.180, 2.3.1.41), encoded by acre:ACRYA_0670 or acre:ACRYA_0655 or aok:A3BBH6_12050 or acre:ACRYA_0231.
- NADP + (R)-3-Hydroxyoctanoyl-[acyl-carrier protein] ⇌ NADPH + H+ + 3-oxooctanoyl-acp in the cytosol. (3R)-3-Hydroxyoctanoyl-[acyl-carrier-protein]:NADP+ oxidoreductase (EC 1.1.1.100, 2.3.1.85, 2.3.1.86), encoded by pmx:PERMA_1399 or prn:BW723_15710 or acre:ACRYA_0233 or acre:ACRYA_0663 or acre:ACRYA_0130.
- Acetyl-ACP + Malonyl-acyl-carrierprotein- ⇌ Acetoacetyl-ACP + CO2 + ACP in the cytosol. Acetoacetyl-[Acyl-Carrier Protein] Synthase (EC 2.3.1.179, 2.3.1.180, 2.3.1.41), encoded by acre:ACRYA_0670 or acre:ACRYA_0655 or aok:A3BBH6_12050 or acre:ACRYA_0231.
- NADP + (R)-3-Hydroxybutanoyl-[acyl-carrier protein] ⇌ NADPH + Acetoacetyl-ACP in the cytosol. (3R)-3-Hydroxybutanoyl-[acyl-carrier protein]:NADP+ oxidoreductase (EC 1.1.1.100, 2.3.1.85, 2.3.1.86), encoded by pmx:PERMA_1399 or prn:BW723_15710 or acre:ACRYA_0233 or acre:ACRYA_0663 or acre:ACRYA_0130.
- Decanoyl-ACP + Malonyl-acyl-carrierprotein- ⇌ 3-oxododecanoyl-acp + CO2 + ACP in the cytosol. 3-oxo-dodecanoyl-[acyl-carrier protein] synthase (EC 2.3.1.179, 2.3.1.180, 2.3.1.41), encoded by acre:ACRYA_0670 or acre:ACRYA_0655 or aok:A3BBH6_12050 or acre:ACRYA_0231.
- NADP + D-3-Hydroxydodecanoyl-[acp] ⇌ NADPH + 3-oxododecanoyl-acp in the cytosol. 3-Oxo-Dodecanoyl-[Acyl-Carrier Protein] Reductase (EC 1.1.1.100, 2.3.1.85, 2.3.1.86), encoded by pmx:PERMA_1399 or prn:BW723_15710 or acre:ACRYA_0233 or acre:ACRYA_0663 or acre:ACRYA_0130.
- hexadecanoyl-acp + H+ + Malonyl-acyl-carrierprotein- ⇌ 3-Oxostearoyl-[acp] + CO2 + ACP in the cytosol. 3-Oxoacyl-[Acyl-Carrier-Protein] Synthase Homolog (EC 2.3.1.-, 2.3.1.179, 2.3.1.41), encoded by acre:ACRYA_0670 or acre:ACRYA_0655 or aok:A3BBH6_12050 or acre:ACRYA_0231.
- (R)-3-Hydroxyoctanoyl-[acyl-carrier protein] ⇌ (2E)-Octenoyl-[acp] + H2O in the cytosol. Fatty-Acid Synthase (EC 2.3.1.85, 2.3.1.86, 4.2.1.58), encoded by acre:ACRYA_0667 or atp:ATR_1889.
- NAD + Octanoyl-ACP ⇌ NADH + H+ + (2E)-Octenoyl-[acp] in the cytosol. Trans Oct-2-Enoyl-[Acp] Reductase (EC 1.3.1.9, 2.3.1.86), encoded by bcoh:BC6307_11130 or acre:ACRYA_1741.
- NADPH + H+ + (2E)-Octenoyl-[acp] ⇌ NADP + Octanoyl-ACP in the cytosol. Enoyl-[Acyl-Carrier-Protein] Reductase (Nadph) (N-C8:0) (EC 1.3.1.10, 1.3.1.39, 2.3.1.85), encoded by acre:ACRYA_1741.
- D-3-Hydroxyhexanoyl-[acp] ⇌ (2E)-Hexenoyl-[acp] + H2O in the cytosol. Fatty-Acid Synthase (EC 2.3.1.85, 2.3.1.86, 4.2.1.58), encoded by acre:ACRYA_0667 or atp:ATR_1889.
- NAD + Hexanoyl-ACP ⇌ NADH + H+ + (2E)-Hexenoyl-[acp] in the cytosol. Trans Hex-2-Enoyl-[Acp]-Reductase (EC 1.3.1.9, 2.3.1.86), encoded by bcoh:BC6307_11130 or acre:ACRYA_1741.
- NADPH + H+ + (2E)-Hexenoyl-[acp] ⇌ NADP + Hexanoyl-ACP in the cytosol. Enoyl-[Acyl-Carrier-Protein] Reductase (Nadph) (N-C6:0) (EC 1.3.1.10, 1.3.1.39, 2.3.1.85), encoded by acre:ACRYA_1741.
- (R)-3-Hydroxydecanoyl-[acyl-carrier protein] ⇌ (2E)-Decenoyl-[acp] + H2O + H+ in the cytosol. Fatty-Acid Synthase (EC 2.3.1.85, 2.3.1.86, 4.2.1.58), encoded by acre:ACRYA_0667 or atp:ATR_1889.
- NAD + Decanoyl-ACP ⇌ NADH + 2 H+ + (2E)-Decenoyl-[acp] in the cytosol. 2enoyl-acp reductase (c10:0) (EC 1.3.1.9, 2.3.1.86), encoded by bcoh:BC6307_11130 or acre:ACRYA_1741.
- NADPH + 2 H+ + (2E)-Decenoyl-[acp] ⇌ NADP + Decanoyl-ACP in the cytosol. Enoyl-[Acyl-Carrier-Protein] Reductase (Nadph) (N-C10:0) (EC 1.3.1.10, 2.3.1.85), encoded by acre:ACRYA_1741.
- (R)-3-Hydroxybutanoyl-[acyl-carrier protein] ⇌ But-2-enoyl-[acyl-carrier protein] + H2O in the cytosol. Crotonoyl-[Acyl-Carrier-Protein] Hydratase (EC 4.2.1.58), encoded by acre:ACRYA_0667 or atp:ATR_1889.
- NAD + Butyryl-ACP ⇌ NADH + 2 H+ + But-2-enoyl-[acyl-carrier protein] in the cytosol. 2enoyl-acp reductase (c4:0) (EC 1.3.1.9, 2.3.1.86), encoded by bcoh:BC6307_11130 or acre:ACRYA_1741.
- NADPH + 2 H+ + But-2-enoyl-[acyl-carrier protein] ⇌ NADP + Butyryl-ACP in the cytosol. Enoyl-[Acyl-Carrier-Protein] Reductase (Nadph) (N-C4:0) (EC 1.3.1.10), encoded by acre:ACRYA_1741.
- D-3-Hydroxydodecanoyl-[acp] ⇌ (2E)-Dodecenoyl-[acp] + H2O in the cytosol. Fatty-Acid Synthase (EC 2.3.1.85, 2.3.1.86, 4.2.1.58), encoded by acre:ACRYA_0667 or atp:ATR_1889.
- NAD + Dodecanoyl-ACP ⇌ NADH + 2 H+ + (2E)-Dodecenoyl-[acp] in the cytosol. Trans Dodec-2-Enoyl-[Acp] Reductase (EC 1.3.1.9, 2.3.1.86), encoded by bcoh:BC6307_11130 or acre:ACRYA_1741.
- NADPH + 2 H+ + (2E)-Dodecenoyl-[acp] ⇌ NADP + Dodecanoyl-ACP in the cytosol. Enoyl-[Acyl-Carrier-Protein] Reductase (Nadph) (N-C12:0) (EC 1.3.1.10, 1.3.1.39, 2.3.1.85), encoded by acre:ACRYA_1741.
- HMA ⇌ (2E)-Tetradecenoyl-[acp] + H2O in the cytosol. Fatty-Acid Synthase (EC 2.3.1.85, 2.3.1.86, 4.2.1.59), encoded by acre:ACRYA_0667 or atp:ATR_1889.
- NAD + Myristoyl-ACP ⇌ NADH + 2 H+ + (2E)-Tetradecenoyl-[acp] in the cytosol. C-acyltransferase(decarboxylating, oxoacyl- and enoyl-reducing) (EC 1.3.1.9, 2.3.1.86), encoded by bcoh:BC6307_11130 or acre:ACRYA_1741.
- NADP + Myristoyl-ACP ⇌ NADPH + 2 H+ + (2E)-Tetradecenoyl-[acp] in the cytosol. C-acyltransferase(decarboxylating, oxoacyl- and enoyl-reducing and (EC 1.3.1.10, 2.3.1.85), encoded by acre:ACRYA_1741.
- R-3-hydroxypalmitoyl-acyl-carrierprotein- + 2 H+ ⇌ (2E)-Hexadecenoyl-[acp] + H2O in the cytosol. Fatty-Acid Synthase (EC 2.3.1.85, 2.3.1.86, 4.2.1.61), encoded by acre:ACRYA_0667 or atp:ATR_1889.
- NAD + hexadecanoyl-acp ⇌ NADH + H+ + (2E)-Hexadecenoyl-[acp] in the cytosol. 2enoyl-acp reductase (c16:0) (EC 1.3.1.9, 2.3.1.86), encoded by bcoh:BC6307_11130 or acre:ACRYA_1741.
- NADPH + H+ + (2E)-Hexadecenoyl-[acp] ⇌ NADP + hexadecanoyl-acp in the cytosol. Hexadecanoyl-[Acyl-Carrier Protein:Malonyl-Coa (EC 1.3.1.10, 2.3.1.85), encoded by acre:ACRYA_1741.
- Palmitate + ATP + CoA → Palmitoyl-CoA + PPi + AMP + H+ in the cytosol. Acyl-Coenzyme A Ligase (EC 6.2.1.3), encoded by sis:LS215_0805 or camy:CSUIS_1506.